L-leucine biosynthesis in Zea mays

Class: Amino-acid biosynthesis. Proteins placed by automatic annotation (unreviewed entries).

Sub-pathway: L-leucine from 3-methyl-2-oxobutanoate
Step 1 of 4: 2-isopropylmalate synthase (EC 2.3.3.13). Genes: B6SH97, B6SWM0, B6SWN1, B8A2E9, C0P8I4, C4J3S6, LOC100280189 (K7UB17)
  3-methyl-2-oxobutanoate + acetyl-CoA + H2O = (2S)-2-isopropylmalate + CoA + H(+) [RHEA:21524]
Step 3 of 4: 3-isopropylmalate dehydrogenase (EC 1.1.1.85). Genes: LOC100283376 (B6THR9), B6TVD6, LOC100284589 (A0A1D6E501)
  (2R,3S)-3-isopropylmalate + NAD(+) = 4-methyl-2-oxopentanoate + CO2 + NADH [RHEA:32271]

Not placed at a step:
Other members. Genes: B4FG11, B6TYJ6, B6U6T6, C4IZQ5, C4JBG7, LOC100193712 (K7UC48), LOC100281571 (A0A804MKE8), LOC100284902 (A0A804PF16), LOC100280499 (A0A804RBU0), A0ACM8QHZ0
